Fructose and mannose metabolism - Aquimarina muelleri
KEGG pathway amue00051
Organism: Aquimarina muelleri (Prokaryotes > Bacteria > Bacteroidota > Aquimarina)
Genes are placed on KEGG's reference pathway by orthology. The organism may not use every step.
Only part of this genome's gene assignments is listed here.
Class: Metabolism > Carbohydrate metabolism

GDP-Man biosynthesis, Fru-6P => GDP-Man (module M01000, complete in this genome):
(1) D-Fructose 6-phosphate <=> D-Mannose 6-phosphate. Reaction R00772.
(2) D-Mannose 6-phosphate <=> D-Mannose 1-phosphate (R01818, EC 5.4.2.8). Catalysed by phosphomannomutase: glmM (ACSTS3_04240).
(3) D-Mannose 1-phosphate => GDP-mannose. GTP + D-Mannose 1-phosphate <=> Diphosphate + GDP-mannose (R00885, EC 2.7.7.13). Catalysed by mannose-1-phosphate guanylyltransferase: ACSTS3_00460.

Further reactions:
* D-Fructose 6-phosphate => D-Fructose 1,6-bisphosphate. ATP + D-Fructose 6-phosphate <=> ADP + D-Fructose 1,6-bisphosphate (R00756, EC 2.7.1.11). Catalysed by 6-phosphofructokinase 1: pfkA (ACSTS3_03845), pfkA (ACSTS3_07800).
* D-Fructose 1,6-bisphosphate => D-Fructose 6-phosphate. D-Fructose 1,6-bisphosphate + H2O <=> D-Fructose 6-phosphate + Orthophosphate (R00762, EC 3.1.3.11). Catalysed by fructose-1,6-bisphosphatase I: fbp (ACSTS3_16135).
* D-Glyceraldehyde 3-phosphate <=> Glycerone phosphate (R01015, EC 5.3.1.1). Catalysed by triosephosphate isomerase (TIM): tpiA (ACSTS3_01055).
* D-Allose 6-phosphate <=> D-Allulose 6-phosphate (R09030, EC 5.3.1.6). Catalysed by ribose 5-phosphate isomerase B: rpiB (ACSTS3_17800).

Modules complete in this genome:
* GDP-Man biosynthesis, Fru-6P => GDP-Man (M01000)
